MapMan bin: RNA biosynthesis > RNA polymerase II-dependent transcription > transcription elongation > ELONGATOR transcription elongation complex > component ELP2
Species: Selaginella moellendorffii
Database: MapMan bin assignment (PLAZA 5.0)
Identifier: 15.3.5.2.2
Parent bin: RNA biosynthesis > RNA polymerase II-dependent transcription > transcription elongation > ELONGATOR transcription elongation complex

Genes assigned to this bin (1):
- SMO364G0112
